Fatty acid oxidation in Clostridium mediterraneense Marseille P2434
Subsystem of AGORA2 Clostridium mediterraneense Marseille P2434, a genome-scale metabolic model of Clostridium mediterraneense Marseille P2434, version 2.01. It holds 5 reactions and 7 genes.

- Acetyl-CoA + Butanoyl-CoA <=> 3-Oxohexanoyl-CoA + Coenzyme A in the cytosol. acetyl-CoA C-acyltransferase (butanoyl-CoA) (r) (EC 2.3.1.16), encoded by BN8917_RS05720.
- Acetyl-CoA + ATP + Bicarbonate => ADP + proton + Malonyl-CoA + hydrogenphosphate in the cytosol. Acetyl Coenzyme A Carboxylase (EC 6.4.1.2), encoded by BN8917_RS09355 or BN8917_RS09360.
- acyl carrier protein + Malonyl-CoA <=> Coenzyme A + Malonyl-[acyl-carrier protein] in the cytosol. Malonyl Coenzyme A-Acp Transacylase (EC 2.3.1.85), encoded by BN8917_RS09390 or (BN8917_RS08455 or BN8917_RS09395).
- Water + Palmitoyl-ACP (n-C16:0ACP) <=> acyl carrier protein + proton + Hexadecanoate (n-C16:0) in the cytosol. Fatty-Acyl-Acp Hydrolase (EC 3.1.2.14), encoded by BN8917_RS02800.
- acyl carrier protein + Acetyl-CoA <=> Acetyl-ACP + Coenzyme A in the cytosol. Acetyl Coenzyme A Acp Transacylase (EC 2.3.1.38), encoded by BN8917_RS09395 or BN8917_RS08455.